MapMan bin: Protein biosynthesis > organelle machinery > mitochondrial ribosome > large ribosomal subunit proteome > component mtRPL22
Species: Chara braunii
Database: MapMan bin assignment (PLAZA 5.0)
Identifier: 17.7.1.1.21
Parent bin: Protein biosynthesis > organelle machinery > mitochondrial ribosome > large ribosomal subunit proteome

Genes assigned to this bin (1):
- CBR_g23715
